# Bacterial secretion system - Luteibacter anthropi
KEGG pathway lanh03070
Organism: Luteibacter anthropi (Prokaryotes > Bacteria > other Gammaproteobacteria > Luteibacter)
Genes are placed on KEGG's reference pathway by orthology. The organism may not use every step.
Class: Environmental Information Processing > Membrane transport

## Genes
- KR767_04335: TolC family outer membrane protein [K12340]
- gspD (KR767_09095): type II secretion system secretin GspD [K02453]
- gspD (KR767_18400): type II secretion system secretin GspD [K02453]
- gspD (KR767_18485): type II secretion system secretin GspD [K02453]
- gspF (KR767_09050): type II secretion system inner membrane protein GspF [K02455]
- gspG (KR767_09055): type II secretion system major pseudopilin GspG [K02456]
- KR767_09060: GspH/FimT family pseudopilin [K02457]
- KR767_09065: prepilin-type N-terminal cleavage/methylation domain-containing protein [K02458]
- KR767_18415: type II secretion system GspH family protein [K02458]
- KR767_09070: prepilin-type N-terminal cleavage/methylation domain-containing protein [K02459]
- KR767_18410: prepilin-type N-terminal cleavage/methylation domain-containing protein [K02459]
- KR767_09075: general secretion pathway protein GspK [K02460]
- KR767_18405: general secretion pathway protein GspK [K02460]
- KR767_09080: fimbrial assembly protein [K02461]
- KR767_09085: type II secretion system protein M [K02462]
- KR767_05755: GspE/PulE family protein [K02454; EC 7.4.2.8]
- gspE (KR767_09045): type II secretion system ATPase GspE [K02454; EC 7.4.2.8]
- secD (KR767_11570): protein translocase subunit SecD [K03072]
- secF (KR767_11575): protein translocase subunit SecF [K03074]
- secE (KR767_02185): preprotein translocase subunit SecE [K03073]
- secG (KR767_20235): preprotein translocase subunit SecG [K03075]
- secY (KR767_02020): preprotein translocase subunit SecY [K03076]
- yajC (KR767_11565): preprotein translocase subunit YajC [K03210]
- yidC (KR767_06805): membrane protein insertase YidC [K03217]
- secA (KR767_10580): preprotein translocase subunit SecA [K03070; EC 7.4.2.8]
- ftsY (KR767_12510): signal recognition particle-docking protein FtsY [K03110]
- secB (KR767_08755): protein-export chaperone SecB [K03071]
- ffh (KR767_20415): signal recognition particle protein [K03106; EC 3.6.5.4]
- tatA (KR767_04860): twin-arginine translocase TatA/TatE family subunit [K03116]
- tatC (KR767_04850): twin-arginine translocase subunit TatC [K03118]
- KR767_00910: transglycosylase SLT domain-containing protein [K03194]
- KR767_00915: TrbC/VirB2 family protein [K03197]
- KR767_00920: VirB3 family type IV secretion system protein [K03198]
- KR767_00930: hypothetical protein [K03200]
- KR767_00895: TrbG/VirB9 family P-type conjugative transfer protein [K03204]
- KR767_00935: type IV secretion system protein [K03201]
- KR767_00890: conjugative transfer protein [K03203]
- KR767_00900: hypothetical protein [K03195]
- KR767_00925: VirB4 family type IV secretion/conjugal transfer ATPase [K03199; EC 7.4.2.8]
- virB11 (KR767_00905): P-type DNA transfer ATPase VirB11 [K03196; EC 7.4.2.8]
- KR767_01005: type IV secretory system conjugative DNA transfer family protein [K03205; EC 7.4.2.8]
